Trehalose biosynthesis in Nostocoides jenkinsii Ben 74

Class: Glycan biosynthesis. Proteins placed by automatic annotation (unreviewed entries).

Member: trehalose-phosphatase (EC 3.1.3.12). Genes: BN13_290007 (A0A077M8W7)
  alpha,alpha-trehalose 6-phosphate + H2O = alpha,alpha-trehalose + phosphate [RHEA:23420]
